UDP-N-acetyl-alpha-D-glucosamine biosynthesis in Streptomyces lydicus

Class: Nucleotide-sugar biosynthesis. Proteins placed by automatic annotation (unreviewed entries).

Sub-pathway: UDP-N-acetyl-alpha-D-glucosamine from N-acetyl-alpha-D-glucosamine 1-phosphate
Step 1 of 1: UDP-N-acetylglucosamine diphosphorylase (EC 2.7.7.23); glucosamine-1-phosphate N-acetyltransferase (EC 2.3.1.157). Genes: glmU (SL103_03675, A0A1D7VFF6)
  N-acetyl-alpha-D-glucosamine 1-phosphate + UTP + H(+) = UDP-N-acetyl-alpha-D-glucosamine + diphosphate [RHEA:13509]
  alpha-D-glucosamine 1-phosphate + acetyl-CoA = N-acetyl-alpha-D-glucosamine 1-phosphate + CoA + H(+) [RHEA:13725]
